Protoheme biosynthesis in Parvibium lacunae

Class: Porphyrin-containing compound metabolism. Proteins placed by automatic annotation (unreviewed entries).

Sub-pathway: protoheme from protoporphyrin-IX
Step 1 of 1: protoporphyrin ferrochelatase (EC 4.98.1.1); coproporphyrin ferrochelatase (EC 4.99.1.9). Genes: hemH (DU000_05870, A0A368L453)
  heme b + 2 H(+) = protoporphyrin IX + Fe(2+) [RHEA:22584]
  Fe-coproporphyrin III + 2 H(+) = coproporphyrin III + Fe(2+) [RHEA:49572]

Not placed at a step:
Other members. Genes: DU000_05950 (A0A368L5D7)
